MapMan bin: Protein biosynthesis > ribosome biogenesis > large ribosomal subunit (LSU) > LSU processome > pre-60S ribosomal subunit nuclear assembly > regulatory GTPase (NUG1/NSN1)
Species: Lonicera japonica
Database: MapMan bin assignment (PLAZA 5.0)
Identifier: 17.1.2.2.1.9
Parent bin: Protein biosynthesis > ribosome biogenesis > large ribosomal subunit (LSU) > LSU processome > pre-60S ribosomal subunit nuclear assembly

Genes assigned to this bin (2):
- Lj1C84T11
- Lj2C1133T2
